Glycerol degradation via glycerol kinase pathway in Pseudooctadecabacter jejudonensis

Class: Polyol metabolism. Proteins placed by automatic annotation (unreviewed entries).

Sub-pathway: sn-glycerol 3-phosphate from glycerol
Step 1 of 1: glycerol kinase (EC 2.7.1.30). Genes: glpK (PSJ8397_00315, A0A1Y5RDZ1)
  glycerol + ATP = sn-glycerol 3-phosphate + ADP + H(+) [RHEA:21644]
